Organism: Kalanchoe marnieriana
Source: PlantRegMap (part 6 of 6)
Method: promoter scan with the factor's binding motif, no further support

Genes with the motif in their promoter, continued:
Kalax.0751s0012, Kalax.0751s0016, Kalax.0752s0003, Kalax.0752s0009, Kalax.0752s0010, Kalax.0752s0013, Kalax.0752s0016, Kalax.0752s0017, Kalax.0752s0021, Kalax.0752s0023, Kalax.0752s0029, Kalax.0753s0004, Kalax.0753s0009, Kalax.0753s0013, Kalax.0754s0004, Kalax.0754s0016, Kalax.0754s0019, Kalax.0756s0003, Kalax.0756s0008, Kalax.0757s0007, Kalax.0758s0003, Kalax.0758s0004, Kalax.0758s0005, Kalax.0758s0007, Kalax.0758s0011,
Kalax.0758s0012, Kalax.0758s0016, Kalax.0759s0002, Kalax.0759s0007, Kalax.0759s0011, Kalax.0759s0014, Kalax.0759s0016, Kalax.0760s0003, Kalax.0760s0005, Kalax.0760s0011, Kalax.0760s0014, Kalax.0761s0006, Kalax.0761s0007, Kalax.0761s0008, Kalax.0761s0015, Kalax.0761s0016, Kalax.0762s0008, Kalax.0762s0010, Kalax.0762s0012, Kalax.0762s0015, Kalax.0762s0021, Kalax.0763s0015, Kalax.0764s0002, Kalax.0764s0010, Kalax.0764s0016,
Kalax.0764s0020, Kalax.0764s0022, Kalax.0765s0004, Kalax.0765s0008, Kalax.0765s0015, Kalax.0766s0009, Kalax.0767s0012, Kalax.0767s0015, Kalax.0767s0018, Kalax.0767s0021, Kalax.0767s0022, Kalax.0768s0007, Kalax.0769s0002, Kalax.0769s0003, Kalax.0769s0004, Kalax.0769s0007, Kalax.0769s0009, Kalax.0769s0010, Kalax.0769s0011, Kalax.0769s0012, Kalax.0770s0005, Kalax.0770s0007, Kalax.0771s0003, Kalax.0771s0009, Kalax.0771s0010,
Kalax.0771s0016, Kalax.0772s0006, Kalax.0772s0007, Kalax.0773s0002, Kalax.0773s0003, Kalax.0773s0016, Kalax.0773s0024, Kalax.0773s0031, Kalax.0774s0001, Kalax.0775s0003, Kalax.0775s0008, Kalax.0775s0015, Kalax.0775s0018, Kalax.0776s0004, Kalax.0776s0007, Kalax.0776s0009, Kalax.0776s0019, Kalax.0776s0022, Kalax.0776s0023, Kalax.0777s0005, Kalax.0777s0007, Kalax.0777s0010, Kalax.0777s0013, Kalax.0778s0006, Kalax.0778s0007,
Kalax.0778s0008, Kalax.0778s0014, Kalax.0778s0019, Kalax.0779s0003, Kalax.0779s0010, Kalax.0779s0013, Kalax.0780s0004, Kalax.0780s0007, Kalax.0781s0008, Kalax.0781s0013, Kalax.0781s0017, Kalax.0781s0019, Kalax.0781s0020, Kalax.0782s0006, Kalax.0782s0019, Kalax.0783s0002, Kalax.0783s0003, Kalax.0783s0005, Kalax.0783s0009, Kalax.0783s0012, Kalax.0783s0014, Kalax.0783s0018, Kalax.0783s0020, Kalax.0785s0013, Kalax.0785s0017,
Kalax.0785s0022, Kalax.0786s0005, Kalax.0786s0007, Kalax.0786s0012, Kalax.0787s0004, Kalax.0787s0011, Kalax.0788s0004, Kalax.0788s0009, Kalax.0788s0011, Kalax.0788s0016, Kalax.0788s0017, Kalax.0789s0002, Kalax.0789s0009, Kalax.0789s0011, Kalax.0789s0012, Kalax.0789s0015, Kalax.0789s0017, Kalax.0790s0004, Kalax.0790s0008, Kalax.0790s0009, Kalax.0790s0010, Kalax.0790s0012, Kalax.0790s0013, Kalax.0791s0001, Kalax.0791s0005,
Kalax.0791s0006, Kalax.0791s0007, Kalax.0791s0013, Kalax.0791s0014, Kalax.0791s0016, Kalax.0792s0004, Kalax.0793s0007, Kalax.0793s0008, Kalax.0793s0010, Kalax.0793s0012, Kalax.0793s0013, Kalax.0793s0017, Kalax.0793s0025, Kalax.0793s0026, Kalax.0793s0027, Kalax.0794s0002, Kalax.0794s0005, Kalax.0794s0008, Kalax.0796s0004, Kalax.0796s0006, Kalax.0796s0008, Kalax.0796s0011, Kalax.0796s0013, Kalax.0797s0005, Kalax.0797s0010,
Kalax.0797s0011, Kalax.0798s0013, Kalax.0798s0015, Kalax.0799s0005, Kalax.0799s0010, Kalax.0800s0001, Kalax.0800s0004, Kalax.0800s0010, Kalax.0801s0007, Kalax.0801s0010, Kalax.0801s0012, Kalax.0801s0013, Kalax.0801s0017, Kalax.0801s0018, Kalax.0802s0005, Kalax.0802s0011, Kalax.0803s0012, Kalax.0803s0017, Kalax.0803s0021, Kalax.0804s0005, Kalax.0804s0010, Kalax.0804s0012, Kalax.0804s0017, Kalax.0805s0001, Kalax.0805s0004,
Kalax.0805s0009, Kalax.0805s0012, Kalax.0805s0019, Kalax.0806s0005, Kalax.0806s0006, Kalax.0806s0009, Kalax.0807s0002, Kalax.0807s0008, Kalax.0807s0010, Kalax.0807s0012, Kalax.0807s0018, Kalax.0808s0004, Kalax.0808s0007, Kalax.0808s0012, Kalax.0809s0004, Kalax.0809s0012, Kalax.0809s0013, Kalax.0810s0007, Kalax.0810s0012, Kalax.0810s0026, Kalax.0811s0004, Kalax.0811s0007, Kalax.0811s0011, Kalax.0811s0016, Kalax.0812s0008,
Kalax.0812s0014, Kalax.0813s0002, Kalax.0813s0008, Kalax.0813s0013, Kalax.0814s0002, Kalax.0814s0010, Kalax.0814s0011, Kalax.0814s0012, Kalax.0815s0004, Kalax.0815s0006, Kalax.0815s0007, Kalax.0815s0008, Kalax.0815s0009, Kalax.0815s0010, Kalax.0816s0008, Kalax.0816s0011, Kalax.0816s0017, Kalax.0816s0018, Kalax.0817s0003, Kalax.0817s0006, Kalax.0817s0009, Kalax.0817s0011, Kalax.0818s0002, Kalax.0818s0007, Kalax.0818s0012,
Kalax.0819s0002, Kalax.0819s0003, Kalax.0819s0005, Kalax.0820s0009, Kalax.0820s0010, Kalax.0821s0001, Kalax.0821s0002, Kalax.0821s0005, Kalax.0821s0009, Kalax.0821s0010, Kalax.0821s0012, Kalax.0821s0015, Kalax.0822s0004, Kalax.0822s0005, Kalax.0822s0007, Kalax.0822s0008, Kalax.0822s0009, Kalax.0822s0010, Kalax.0822s0011, Kalax.0822s0013, Kalax.0822s0014, Kalax.0822s0017, Kalax.0823s0005, Kalax.0823s0007, Kalax.0823s0008,
Kalax.0824s0005, Kalax.0824s0008, Kalax.0824s0012, Kalax.0825s0002, Kalax.0825s0005, Kalax.0826s0011, Kalax.0827s0002, Kalax.0827s0003, Kalax.0827s0010, Kalax.0827s0011, Kalax.0827s0012, Kalax.0828s0004, Kalax.0828s0015, Kalax.0828s0018, Kalax.0829s0001, Kalax.0829s0003, Kalax.0829s0005, Kalax.0829s0006, Kalax.0830s0002, Kalax.0831s0001, Kalax.0831s0002, Kalax.0831s0004, Kalax.0831s0008, Kalax.0831s0013, Kalax.0832s0003,
Kalax.0832s0004, Kalax.0832s0005, Kalax.0832s0007, Kalax.0832s0008, Kalax.0832s0012, Kalax.0833s0005, Kalax.0833s0012, Kalax.0833s0017, Kalax.0833s0021, Kalax.0834s0008, Kalax.0834s0009, Kalax.0835s0001, Kalax.0835s0003, Kalax.0835s0009, Kalax.0835s0017, Kalax.0835s0019, Kalax.0836s0004, Kalax.0836s0017, Kalax.0836s0020, Kalax.0837s0005, Kalax.0837s0007, Kalax.0837s0008, Kalax.0837s0014, Kalax.0837s0016, Kalax.0837s0018,
Kalax.0837s0021, Kalax.0838s0002, Kalax.0838s0005, Kalax.0838s0006, Kalax.0838s0009, Kalax.0839s0004, Kalax.0839s0016, Kalax.0840s0003, Kalax.0840s0005, Kalax.0840s0009, Kalax.0841s0004, Kalax.0841s0008, Kalax.0841s0012, Kalax.0842s0003, Kalax.0842s0011, Kalax.0842s0012, Kalax.0843s0002, Kalax.0843s0008, Kalax.0843s0009, Kalax.0843s0010, Kalax.0843s0013, Kalax.0843s0017, Kalax.0844s0003, Kalax.0844s0005, Kalax.0844s0017,
Kalax.0845s0002, Kalax.0845s0003, Kalax.0845s0004, Kalax.0845s0006, Kalax.0845s0009, Kalax.0846s0001, Kalax.0847s0018, Kalax.0847s0022, Kalax.0848s0005, Kalax.0848s0009, Kalax.0849s0004, Kalax.0849s0007, Kalax.0850s0001, Kalax.0850s0008, Kalax.0850s0011, Kalax.0850s0012, Kalax.0850s0016, Kalax.0851s0001, Kalax.0851s0010, Kalax.0852s0001, Kalax.0852s0009, Kalax.0853s0005, Kalax.0854s0002, Kalax.0854s0010, Kalax.0854s0012,
Kalax.0854s0013, Kalax.0854s0024, Kalax.0855s0011, Kalax.0856s0004, Kalax.0856s0015, Kalax.0856s0016, Kalax.0857s0001, Kalax.0857s0002, Kalax.0857s0013, Kalax.0858s0001, Kalax.0858s0007, Kalax.0858s0010, Kalax.0858s0013, Kalax.0858s0015, Kalax.0858s0018, Kalax.0858s0020, Kalax.0858s0022, Kalax.0859s0010, Kalax.0860s0003, Kalax.0860s0008, Kalax.0860s0010, Kalax.0860s0012, Kalax.0861s0002, Kalax.0861s0006, Kalax.0862s0001,
Kalax.0862s0003, Kalax.0862s0010, Kalax.0862s0011, Kalax.0862s0014, Kalax.0862s0017, Kalax.0863s0008, Kalax.0863s0009, Kalax.0863s0010, Kalax.0863s0014, Kalax.0864s0012, Kalax.0865s0008, Kalax.0865s0009, Kalax.0865s0010, Kalax.0865s0011, Kalax.0865s0020, Kalax.0867s0004, Kalax.0868s0006, Kalax.0868s0015, Kalax.0868s0016, Kalax.0868s0017, Kalax.0869s0005, Kalax.0869s0007, Kalax.0869s0010, Kalax.0870s0002, Kalax.0870s0011,
Kalax.0870s0013, Kalax.0870s0014, Kalax.0870s0018, Kalax.0870s0019, Kalax.0871s0005, Kalax.0871s0007, Kalax.0871s0008, Kalax.0872s0003, Kalax.0872s0005, Kalax.0872s0011, Kalax.0872s0014, Kalax.0873s0009, Kalax.0873s0011, Kalax.0873s0015, Kalax.0873s0024, Kalax.0874s0001, Kalax.0874s0005, Kalax.0874s0006, Kalax.0874s0007, Kalax.0874s0012, Kalax.0875s0001, Kalax.0875s0008, Kalax.0875s0012, Kalax.0877s0001, Kalax.0877s0004,
Kalax.0878s0014, Kalax.0879s0009, Kalax.0879s0010, Kalax.0879s0011, Kalax.0881s0002, Kalax.0881s0003, Kalax.0881s0010, Kalax.0882s0003, Kalax.0882s0011, Kalax.0882s0017, Kalax.0883s0005, Kalax.0883s0008, Kalax.0883s0009, Kalax.0883s0011, Kalax.0884s0002, Kalax.0884s0006, Kalax.0884s0008, Kalax.0884s0009, Kalax.0884s0012, Kalax.0884s0015, Kalax.0884s0018, Kalax.0885s0001, Kalax.0885s0005, Kalax.0885s0008, Kalax.0885s0010,
Kalax.0885s0011, Kalax.0885s0013, Kalax.0886s0004, Kalax.0886s0009, Kalax.0887s0005, Kalax.0887s0006, Kalax.0887s0017, Kalax.0887s0018, Kalax.0888s0002, Kalax.0888s0007, Kalax.0889s0001, Kalax.0889s0004, Kalax.0889s0016, Kalax.0890s0002, Kalax.0890s0005, Kalax.0890s0009, Kalax.0890s0014, Kalax.0891s0004, Kalax.0891s0005, Kalax.0891s0007, Kalax.0891s0010, Kalax.0891s0011, Kalax.0892s0008, Kalax.0892s0014, Kalax.0892s0015,
Kalax.0893s0004, Kalax.0893s0012, Kalax.0894s0004, Kalax.0895s0001, Kalax.0895s0003, Kalax.0895s0009, Kalax.0896s0001, Kalax.0896s0008, Kalax.0896s0009, Kalax.0896s0012, Kalax.0896s0013, Kalax.0896s0014, Kalax.0897s0002, Kalax.0897s0009, Kalax.0897s0011, Kalax.0898s0002, Kalax.0898s0003, Kalax.0898s0004, Kalax.0898s0009, Kalax.0899s0006, Kalax.0899s0007, Kalax.0899s0011, Kalax.0900s0006, Kalax.0900s0008, Kalax.0901s0004,
Kalax.0901s0007, Kalax.0901s0009, Kalax.0901s0013, Kalax.0903s0003, Kalax.0903s0006, Kalax.0903s0011, Kalax.0903s0015, Kalax.0904s0005, Kalax.0905s0002, Kalax.0905s0003, Kalax.0905s0012, Kalax.0905s0013, Kalax.0905s0014, Kalax.0905s0016, Kalax.0905s0017, Kalax.0905s0018, Kalax.0905s0024, Kalax.0906s0004, Kalax.0906s0012, Kalax.0906s0014, Kalax.0907s0003, Kalax.0907s0006, Kalax.0907s0012, Kalax.0907s0014, Kalax.0908s0005,
Kalax.0908s0008, Kalax.0908s0011, Kalax.0909s0009, Kalax.0909s0011, Kalax.0910s0006, Kalax.0910s0007, Kalax.0910s0012, Kalax.0910s0013, Kalax.0910s0015, Kalax.0911s0003, Kalax.0911s0007, Kalax.0912s0002, Kalax.0912s0009, Kalax.0913s0012, Kalax.0914s0005, Kalax.0914s0006, Kalax.0915s0006, Kalax.0915s0010, Kalax.0916s0005, Kalax.0916s0007, Kalax.0917s0015, Kalax.0918s0001, Kalax.0918s0002, Kalax.0918s0007, Kalax.0918s0008,
Kalax.0918s0009, Kalax.0919s0001, Kalax.0919s0004, Kalax.0919s0006, Kalax.0919s0007, Kalax.0919s0008, Kalax.0919s0010, Kalax.0919s0011, Kalax.0920s0005, Kalax.0920s0007, Kalax.0921s0002, Kalax.0921s0003, Kalax.0921s0004, Kalax.0921s0007, Kalax.0921s0008, Kalax.0921s0009, Kalax.0922s0006, Kalax.0922s0009, Kalax.0922s0011, Kalax.0923s0002, Kalax.0923s0003, Kalax.0923s0004, Kalax.0923s0007, Kalax.0924s0005, Kalax.0924s0007,
Kalax.0925s0002, Kalax.0925s0004, Kalax.0925s0006, Kalax.0925s0012, Kalax.0925s0014, Kalax.0926s0006, Kalax.0926s0008, Kalax.0927s0006, Kalax.0928s0001, Kalax.0928s0002, Kalax.0928s0011, Kalax.0928s0017, Kalax.0929s0005, Kalax.0930s0003, Kalax.0930s0009, Kalax.0930s0013, Kalax.0930s0014, Kalax.0931s0001, Kalax.0931s0004, Kalax.0931s0008, Kalax.0932s0002, Kalax.0933s0005, Kalax.0933s0010, Kalax.0934s0001, Kalax.0934s0003,
Kalax.0934s0004, Kalax.0934s0008, Kalax.0934s0011, Kalax.0935s0002, Kalax.0935s0004, Kalax.0935s0006, Kalax.0936s0004, Kalax.0936s0008, Kalax.0937s0009, Kalax.0938s0001, Kalax.0938s0006, Kalax.0938s0011, Kalax.0938s0017, Kalax.0939s0001, Kalax.0939s0002, Kalax.0940s0004, Kalax.0940s0006, Kalax.0940s0011, Kalax.0940s0015, Kalax.0940s0018, Kalax.0940s0019, Kalax.0941s0002, Kalax.0942s0001, Kalax.0942s0004, Kalax.0942s0005,
Kalax.0943s0013, Kalax.0943s0018, Kalax.0944s0010, Kalax.0945s0005, Kalax.0945s0011, Kalax.0946s0002, Kalax.0946s0003, Kalax.0946s0004, Kalax.0946s0005, Kalax.0946s0007, Kalax.0946s0008, Kalax.0946s0011, Kalax.0946s0013, Kalax.0946s0016, Kalax.0947s0001, Kalax.0947s0004, Kalax.0947s0006, Kalax.0947s0010, Kalax.0947s0011, Kalax.0947s0012, Kalax.0948s0004, Kalax.0948s0008, Kalax.0949s0002, Kalax.0949s0010, Kalax.0949s0012,
Kalax.0949s0014, Kalax.0949s0016, Kalax.0949s0017, Kalax.0950s0006, Kalax.0951s0001, Kalax.0952s0001, Kalax.0952s0002, Kalax.0952s0007, Kalax.0953s0005, Kalax.0953s0011, Kalax.0955s0008, Kalax.0956s0010, Kalax.0956s0011, Kalax.0957s0001, Kalax.0958s0008, Kalax.0958s0009, Kalax.0959s0004, Kalax.0959s0012, Kalax.0959s0014, Kalax.0959s0015, Kalax.0960s0002, Kalax.0960s0005, Kalax.0960s0006, Kalax.0960s0007, Kalax.0961s0001,
Kalax.0961s0005, Kalax.0961s0006, Kalax.0961s0007, Kalax.0962s0005, Kalax.0962s0009, Kalax.0962s0013, Kalax.0963s0006, Kalax.0963s0007, Kalax.0963s0008, Kalax.0963s0013, Kalax.0964s0010, Kalax.0965s0003, Kalax.0965s0006, Kalax.0965s0007, Kalax.0965s0009, Kalax.0966s0002, Kalax.0966s0010, Kalax.0967s0004, Kalax.0967s0005, Kalax.0968s0004, Kalax.0968s0005, Kalax.0969s0005, Kalax.0971s0005, Kalax.0971s0006, Kalax.0972s0008,
Kalax.0973s0009, Kalax.0974s0004, Kalax.0975s0007, Kalax.0976s0001, Kalax.0976s0004, Kalax.0976s0005, Kalax.0977s0001, Kalax.0977s0011, Kalax.0977s0012, Kalax.0979s0003, Kalax.0979s0004, Kalax.0980s0010, Kalax.0981s0002, Kalax.0981s0008, Kalax.0981s0009, Kalax.0981s0010, Kalax.0982s0003, Kalax.0983s0005, Kalax.0983s0010, Kalax.0983s0012, Kalax.0984s0001, Kalax.0984s0010, Kalax.0985s0008, Kalax.0985s0009, Kalax.0985s0010,
Kalax.0986s0002, Kalax.0986s0006, Kalax.0987s0002, Kalax.0987s0010, Kalax.0987s0012, Kalax.0988s0001, Kalax.0988s0004, Kalax.0988s0005, Kalax.0988s0006, Kalax.0989s0010, Kalax.0989s0014, Kalax.0989s0015, Kalax.0990s0009, Kalax.0991s0001, Kalax.0991s0005, Kalax.0991s0007, Kalax.0992s0004, Kalax.0993s0001, Kalax.0993s0004, Kalax.0993s0008, Kalax.0993s0009, Kalax.0994s0004, Kalax.0994s0008, Kalax.0995s0006, Kalax.0995s0010,
Kalax.0996s0002, Kalax.0996s0006, Kalax.0996s0010, Kalax.0997s0001, Kalax.0997s0003, Kalax.0997s0007, Kalax.0998s0004, Kalax.0998s0005, Kalax.0998s0006, Kalax.0998s0014, Kalax.0998s0015, Kalax.0999s0012, Kalax.1000s0002, Kalax.1000s0005, Kalax.1000s0006, Kalax.1000s0007, Kalax.1001s0002, Kalax.1001s0004, Kalax.1001s0010, Kalax.1001s0012, Kalax.1002s0002, Kalax.1002s0003, Kalax.1003s0005, Kalax.1003s0006, Kalax.1004s0001,
Kalax.1004s0004, Kalax.1004s0007, Kalax.1005s0007, Kalax.1005s0008, Kalax.1006s0006, Kalax.1006s0014, Kalax.1007s0004, Kalax.1007s0006, Kalax.1007s0008, Kalax.1008s0010, Kalax.1009s0006, Kalax.1009s0007, Kalax.1010s0001, Kalax.1010s0004, Kalax.1010s0005, Kalax.1011s0002, Kalax.1011s0004, Kalax.1011s0006, Kalax.1012s0007, Kalax.1012s0012, Kalax.1014s0002, Kalax.1014s0006, Kalax.1014s0008, Kalax.1015s0003, Kalax.1015s0004,
Kalax.1015s0006, Kalax.1015s0013, Kalax.1016s0001, Kalax.1017s0004, Kalax.1017s0006, Kalax.1017s0010, Kalax.1018s0005, Kalax.1019s0007, Kalax.1019s0009, Kalax.1020s0001, Kalax.1021s0011, Kalax.1022s0004, Kalax.1023s0003, Kalax.1023s0004, Kalax.1023s0005, Kalax.1023s0007, Kalax.1023s0008, Kalax.1024s0007, Kalax.1024s0010, Kalax.1024s0011, Kalax.1025s0001, Kalax.1025s0002, Kalax.1025s0004, Kalax.1025s0005, Kalax.1025s0006,
Kalax.1025s0009, Kalax.1025s0014, Kalax.1026s0005, Kalax.1026s0009, Kalax.1026s0010, Kalax.1028s0004, Kalax.1028s0005, Kalax.1028s0011, Kalax.1028s0012, Kalax.1028s0014, Kalax.1029s0002, Kalax.1030s0012, Kalax.1030s0013, Kalax.1032s0002, Kalax.1032s0003, Kalax.1033s0002, Kalax.1033s0005, Kalax.1033s0006, Kalax.1033s0011, Kalax.1034s0001, Kalax.1034s0006, Kalax.1035s0002, Kalax.1035s0003, Kalax.1035s0006, Kalax.1035s0007,
Kalax.1035s0008, Kalax.1036s0003, Kalax.1036s0004, Kalax.1036s0005, Kalax.1038s0001, Kalax.1038s0003, Kalax.1039s0001, Kalax.1039s0002, Kalax.1039s0006, Kalax.1040s0001, Kalax.1040s0002, Kalax.1040s0004, Kalax.1040s0010, Kalax.1040s0011, Kalax.1041s0012, Kalax.1042s0004, Kalax.1042s0005, Kalax.1042s0008, Kalax.1043s0004, Kalax.1044s0003, Kalax.1044s0004, Kalax.1044s0006, Kalax.1045s0003, Kalax.1046s0003, Kalax.1046s0014,
Kalax.1046s0015, Kalax.1047s0005, Kalax.1047s0006, Kalax.1047s0015, Kalax.1048s0006, Kalax.1048s0007, Kalax.1049s0012, Kalax.1049s0013, Kalax.1050s0001, Kalax.1051s0004, Kalax.1051s0008, Kalax.1052s0006, Kalax.1052s0012, Kalax.1053s0003, Kalax.1053s0004, Kalax.1055s0003, Kalax.1055s0005, Kalax.1057s0003, Kalax.1057s0010, Kalax.1058s0002, Kalax.1058s0004, Kalax.1058s0008, Kalax.1059s0001, Kalax.1059s0002, Kalax.1059s0004,
Kalax.1059s0005, Kalax.1061s0002, Kalax.1061s0003, Kalax.1062s0003, Kalax.1062s0005, Kalax.1062s0008, Kalax.1063s0006, Kalax.1064s0003, Kalax.1064s0005, Kalax.1064s0008, Kalax.1065s0006, Kalax.1065s0008, Kalax.1066s0002, Kalax.1066s0003, Kalax.1066s0004, Kalax.1067s0001, Kalax.1067s0004, Kalax.1068s0001, Kalax.1068s0002, Kalax.1068s0004, Kalax.1068s0011, Kalax.1069s0002, Kalax.1069s0004, Kalax.1069s0005, Kalax.1069s0011,
Kalax.1070s0004, Kalax.1071s0001, Kalax.1071s0007, Kalax.1073s0001, Kalax.1073s0013, Kalax.1074s0012, Kalax.1075s0001, Kalax.1075s0005, Kalax.1075s0008, Kalax.1076s0003, Kalax.1076s0005, Kalax.1077s0004, Kalax.1077s0008, Kalax.1077s0009, Kalax.1082s0003, Kalax.1082s0004, Kalax.1082s0006, Kalax.1082s0008, Kalax.1082s0009, Kalax.1083s0006, Kalax.1084s0004, Kalax.1084s0005, Kalax.1085s0001, Kalax.1085s0004, Kalax.1085s0007,
Kalax.1085s0008, Kalax.1086s0003, Kalax.1086s0005, Kalax.1087s0001, Kalax.1087s0007, Kalax.1087s0008, Kalax.1087s0009, Kalax.1087s0010, Kalax.1088s0003, Kalax.1088s0004, Kalax.1088s0006, Kalax.1088s0009, Kalax.1089s0002, Kalax.1089s0005, Kalax.1089s0006, Kalax.1090s0003, Kalax.1091s0002, Kalax.1092s0008, Kalax.1092s0010, Kalax.1092s0012, Kalax.1093s0001, Kalax.1093s0002, Kalax.1093s0007, Kalax.1093s0009, Kalax.1094s0005,
Kalax.1096s0001, Kalax.1096s0013, Kalax.1097s0001, Kalax.1097s0002, Kalax.1097s0003, Kalax.1098s0001, Kalax.1098s0003, Kalax.1098s0006, Kalax.1099s0002, Kalax.1099s0003, Kalax.1099s0006, Kalax.1099s0007, Kalax.1100s0001, Kalax.1100s0002, Kalax.1100s0003, Kalax.1100s0005, Kalax.1101s0002, Kalax.1101s0004, Kalax.1102s0004, Kalax.1102s0005, Kalax.1102s0006, Kalax.1103s0001, Kalax.1103s0002, Kalax.1103s0006, Kalax.1103s0014,
Kalax.1105s0006, Kalax.1106s0002, Kalax.1106s0003, Kalax.1108s0001, Kalax.1109s0011, Kalax.1110s0002, Kalax.1110s0003, Kalax.1110s0009, Kalax.1111s0009, Kalax.1111s0015, Kalax.1114s0002, Kalax.1115s0001, Kalax.1115s0002, Kalax.1115s0003, Kalax.1116s0012, Kalax.1117s0007, Kalax.1118s0003, Kalax.1118s0004, Kalax.1118s0013, Kalax.1119s0004, Kalax.1119s0005, Kalax.1120s0001, Kalax.1120s0002, Kalax.1121s0003, Kalax.1122s0001,
Kalax.1123s0002, Kalax.1124s0001, Kalax.1124s0002, Kalax.1124s0004, Kalax.1126s0004, Kalax.1127s0003, Kalax.1127s0006, Kalax.1127s0007, Kalax.1127s0008, Kalax.1128s0002, Kalax.1129s0001, Kalax.1129s0005, Kalax.1129s0006, Kalax.1129s0010, Kalax.1129s0012, Kalax.1130s0007, Kalax.1130s0009, Kalax.1131s0009, Kalax.1132s0003, Kalax.1132s0006, Kalax.1133s0003, Kalax.1133s0004, Kalax.1133s0005, Kalax.1133s0007, Kalax.1134s0002,
Kalax.1136s0001, Kalax.1137s0004, Kalax.1138s0004, Kalax.1139s0003, Kalax.1140s0002, Kalax.1141s0004, Kalax.1142s0009, Kalax.1143s0012, Kalax.1144s0002, Kalax.1144s0003, Kalax.1145s0001, Kalax.1146s0002, Kalax.1146s0007, Kalax.1147s0004, Kalax.1147s0006, Kalax.1147s0007, Kalax.1148s0007, Kalax.1148s0010, Kalax.1149s0003, Kalax.1150s0001, Kalax.1150s0005, Kalax.1150s0008, Kalax.1151s0003, Kalax.1151s0004, Kalax.1152s0001,
Kalax.1152s0003, Kalax.1152s0004, Kalax.1152s0005, Kalax.1153s0003, Kalax.1153s0010, Kalax.1154s0002, Kalax.1154s0005, Kalax.1155s0004, Kalax.1156s0006, Kalax.1156s0007, Kalax.1156s0009, Kalax.1160s0006, Kalax.1161s0002, Kalax.1161s0004, Kalax.1161s0006, Kalax.1161s0007, Kalax.1161s0010, Kalax.1161s0011, Kalax.1162s0011, Kalax.1162s0015, Kalax.1163s0001, Kalax.1164s0003, Kalax.1167s0005, Kalax.1168s0007, Kalax.1169s0001,
Kalax.1170s0003, Kalax.1173s0001, Kalax.1176s0004, Kalax.1176s0007, Kalax.1176s0009, Kalax.1176s0010, Kalax.1177s0001, Kalax.1177s0007, Kalax.1178s0001, Kalax.1178s0003, Kalax.1178s0005, Kalax.1179s0005, Kalax.1179s0008, Kalax.1180s0001, Kalax.1180s0005, Kalax.1180s0006, Kalax.1180s0010, Kalax.1181s0006, Kalax.1181s0008, Kalax.1182s0001, Kalax.1182s0006, Kalax.1183s0009, Kalax.1183s0011, Kalax.1184s0001, Kalax.1184s0004,
Kalax.1184s0009, Kalax.1184s0010, Kalax.1185s0005, Kalax.1185s0006, Kalax.1185s0009, Kalax.1186s0003, Kalax.1186s0005, Kalax.1186s0009, Kalax.1186s0010, Kalax.1187s0001, Kalax.1188s0001, Kalax.1188s0003, Kalax.1188s0006, Kalax.1189s0001, Kalax.1189s0002, Kalax.1189s0003, Kalax.1189s0004, Kalax.1190s0007, Kalax.1191s0012, Kalax.1192s0002, Kalax.1192s0008, Kalax.1193s0007, Kalax.1193s0008, Kalax.1193s0010, Kalax.1194s0001,
Kalax.1194s0002, Kalax.1194s0007, Kalax.1194s0012, Kalax.1195s0002, Kalax.1195s0003, Kalax.1197s0002, Kalax.1198s0001, Kalax.1198s0005, Kalax.1199s0002, Kalax.1199s0003, Kalax.1199s0007, Kalax.1200s0003, Kalax.1201s0003, Kalax.1203s0007, Kalax.1204s0001, Kalax.1204s0002, Kalax.1204s0003, Kalax.1207s0003, Kalax.1207s0004, Kalax.1207s0010, Kalax.1208s0002, Kalax.1208s0003, Kalax.1209s0004, Kalax.1209s0008, Kalax.1209s0009,
Kalax.1211s0001, Kalax.1211s0005, Kalax.1212s0002, Kalax.1212s0003, Kalax.1213s0006, Kalax.1214s0001, Kalax.1214s0004, Kalax.1215s0003, Kalax.1215s0006, Kalax.1216s0001, Kalax.1216s0005, Kalax.1216s0006, Kalax.1216s0007, Kalax.1216s0010, Kalax.1217s0002, Kalax.1217s0008, Kalax.1218s0007, Kalax.1219s0011, Kalax.1220s0001, Kalax.1221s0002, Kalax.1222s0004, Kalax.1222s0010, Kalax.1223s0002, Kalax.1223s0004, Kalax.1223s0006,
Kalax.1224s0004, Kalax.1224s0005, Kalax.1225s0001, Kalax.1225s0003, Kalax.1226s0002, Kalax.1226s0005, Kalax.1227s0002, Kalax.1227s0004, Kalax.1229s0001, Kalax.1229s0002, Kalax.1229s0006, Kalax.1229s0007, Kalax.1230s0003, Kalax.1230s0006, Kalax.1231s0002, Kalax.1232s0001, Kalax.1233s0002, Kalax.1234s0002, Kalax.1234s0005, Kalax.1235s0005, Kalax.1235s0008, Kalax.1236s0008, Kalax.1236s0010, Kalax.1237s0001, Kalax.1237s0002,
Kalax.1237s0003, Kalax.1239s0001, Kalax.1239s0004, Kalax.1240s0005, Kalax.1240s0007, Kalax.1242s0001, Kalax.1244s0001, Kalax.1244s0005, Kalax.1246s0003, Kalax.1246s0004, Kalax.1247s0001, Kalax.1247s0007, Kalax.1248s0006, Kalax.1249s0004, Kalax.1249s0007, Kalax.1249s0008, Kalax.1249s0009, Kalax.1250s0002, Kalax.1251s0003, Kalax.1251s0010, Kalax.1252s0003, Kalax.1254s0007, Kalax.1254s0011, Kalax.1255s0013, Kalax.1256s0001,
Kalax.1256s0003, Kalax.1256s0004, Kalax.1257s0004, Kalax.1258s0002, Kalax.1258s0003, Kalax.1258s0008, Kalax.1261s0001, Kalax.1261s0003, Kalax.1261s0004, Kalax.1261s0005, Kalax.1261s0010, Kalax.1262s0005, Kalax.1262s0007, Kalax.1264s0001, Kalax.1264s0005, Kalax.1265s0004, Kalax.1265s0007, Kalax.1267s0005, Kalax.1267s0006, Kalax.1268s0001, Kalax.1268s0006, Kalax.1268s0007, Kalax.1270s0001, Kalax.1270s0002, Kalax.1271s0002,
Kalax.1273s0005, Kalax.1274s0009, Kalax.1275s0003, Kalax.1275s0008, Kalax.1276s0001, Kalax.1276s0002, Kalax.1276s0004, Kalax.1276s0005, Kalax.1280s0002, Kalax.1281s0001, Kalax.1281s0003, Kalax.1281s0005, Kalax.1281s0006, Kalax.1283s0004, Kalax.1283s0006, Kalax.1284s0003, Kalax.1285s0002, Kalax.1285s0004, Kalax.1285s0005, Kalax.1286s0001, Kalax.1286s0008, Kalax.1287s0002, Kalax.1288s0002, Kalax.1288s0003, Kalax.1288s0006,
Kalax.1290s0002, Kalax.1290s0005, Kalax.1292s0001, Kalax.1295s0001, Kalax.1295s0002, Kalax.1295s0003, Kalax.1296s0004, Kalax.1296s0006, Kalax.1297s0002, Kalax.1297s0005, Kalax.1297s0009, Kalax.1299s0005, Kalax.1300s0005, Kalax.1300s0007, Kalax.1301s0007, Kalax.1301s0009, Kalax.1302s0006, Kalax.1304s0009, Kalax.1305s0002, Kalax.1305s0003, Kalax.1307s0003, Kalax.1309s0005, Kalax.1311s0005, Kalax.1312s0003, Kalax.1314s0005,
Kalax.1315s0003, Kalax.1315s0004, Kalax.1320s0003, Kalax.1320s0004, Kalax.1321s0005, Kalax.1322s0001, Kalax.1322s0004, Kalax.1322s0007, Kalax.1323s0008, Kalax.1324s0001, Kalax.1324s0002, Kalax.1325s0005, Kalax.1325s0011, Kalax.1325s0012, Kalax.1325s0013, Kalax.1326s0003, Kalax.1326s0004, Kalax.1326s0005, Kalax.1327s0004, Kalax.1329s0003, Kalax.1329s0005, Kalax.1330s0001, Kalax.1331s0006, Kalax.1335s0006, Kalax.1338s0004,
Kalax.1338s0005, Kalax.1341s0002, Kalax.1341s0003, Kalax.1341s0004, Kalax.1343s0002, Kalax.1349s0001, Kalax.1349s0002, Kalax.1350s0003, Kalax.1350s0005, Kalax.1352s0003, Kalax.1353s0004, Kalax.1354s0006, Kalax.1356s0002, Kalax.1358s0001, Kalax.1358s0003, Kalax.1360s0006, Kalax.1361s0001, Kalax.1362s0004, Kalax.1363s0004, Kalax.1365s0002, Kalax.1368s0001, Kalax.1368s0003, Kalax.1371s0003, Kalax.1372s0001, Kalax.1372s0004,
Kalax.1374s0004, Kalax.1375s0006, Kalax.1375s0007, Kalax.1375s0008, Kalax.1377s0003, Kalax.1379s0004, Kalax.1379s0005, Kalax.1380s0003, Kalax.1380s0006, Kalax.1380s0007, Kalax.1381s0001, Kalax.1382s0003, Kalax.1382s0004, Kalax.1383s0002, Kalax.1384s0001, Kalax.1385s0005, Kalax.1388s0001, Kalax.1389s0001, Kalax.1389s0002, Kalax.1389s0004, Kalax.1390s0004, Kalax.1391s0007, Kalax.1392s0004, Kalax.1395s0001, Kalax.1396s0003,
Kalax.1397s0001, Kalax.1397s0002, Kalax.1397s0005, Kalax.1397s0006, Kalax.1399s0002, Kalax.1399s0006, Kalax.1399s0008, Kalax.1400s0002, Kalax.1401s0002, Kalax.1401s0003, Kalax.1403s0001, Kalax.1403s0004, Kalax.1404s0007, Kalax.1405s0004, Kalax.1408s0002, Kalax.1412s0003, Kalax.1412s0004, Kalax.1412s0005, Kalax.1413s0006, Kalax.1416s0003, Kalax.1417s0001, Kalax.1418s0002, Kalax.1419s0003, Kalax.1424s0005, Kalax.1424s0007,
Kalax.1425s0002, Kalax.1425s0007, Kalax.1426s0004, Kalax.1428s0005, Kalax.1430s0008, Kalax.1430s0009, Kalax.1430s0010, Kalax.1432s0001, Kalax.1432s0007, Kalax.1433s0007, Kalax.1434s0002, Kalax.1434s0009, Kalax.1435s0001, Kalax.1436s0004, Kalax.1437s0002, Kalax.1438s0003, Kalax.1443s0001, Kalax.1447s0001, Kalax.1447s0002, Kalax.1449s0002, Kalax.1450s0004, Kalax.1453s0002, Kalax.1454s0004, Kalax.1456s0001, Kalax.1457s0004,
Kalax.1457s0006, Kalax.1457s0007, Kalax.1457s0008, Kalax.1461s0006, Kalax.1462s0001, Kalax.1462s0003, Kalax.1464s0004, Kalax.1465s0004, Kalax.1467s0001, Kalax.1468s0002, Kalax.1469s0002, Kalax.1470s0001, Kalax.1470s0004, Kalax.1472s0001, Kalax.1472s0002, Kalax.1472s0003, Kalax.1472s0004, Kalax.1473s0002, Kalax.1474s0001, Kalax.1474s0002, Kalax.1475s0001, Kalax.1476s0002, Kalax.1476s0003, Kalax.1482s0002, Kalax.1484s0001,
Kalax.1485s0001, Kalax.1488s0001, Kalax.1488s0003, Kalax.1491s0003, Kalax.1493s0008, Kalax.1495s0001, Kalax.1495s0002, Kalax.1496s0001, Kalax.1496s0006, Kalax.1498s0002, Kalax.1499s0002, Kalax.1499s0004, Kalax.1499s0005, Kalax.1500s0002, Kalax.1500s0003, Kalax.1500s0004, Kalax.1502s0001, Kalax.1502s0002, Kalax.1503s0005, Kalax.1506s0001, Kalax.1508s0001, Kalax.1509s0001, Kalax.1511s0002, Kalax.1512s0002, Kalax.1513s0003,
Kalax.1515s0002, Kalax.1515s0003, Kalax.1517s0002, Kalax.1517s0003, Kalax.1519s0001, Kalax.1520s0004, Kalax.1520s0005, Kalax.1521s0001, Kalax.1521s0004, Kalax.1523s0003, Kalax.1524s0001, Kalax.1524s0003, Kalax.1524s0005, Kalax.1525s0003, Kalax.1526s0003, Kalax.1526s0004, Kalax.1526s0005, Kalax.1528s0001, Kalax.1530s0001, Kalax.1536s0002, Kalax.1537s0002, Kalax.1539s0002, Kalax.1541s0004, Kalax.1542s0003, Kalax.1542s0004,
Kalax.1543s0003, Kalax.1544s0003, Kalax.1547s0003, Kalax.1551s0005, Kalax.1552s0001, Kalax.1553s0001, Kalax.1553s0002, Kalax.1555s0002, Kalax.1556s0002, Kalax.1559s0003, Kalax.1560s0003, Kalax.1560s0006, Kalax.1563s0003, Kalax.1564s0002, Kalax.1564s0003, Kalax.1565s0002, Kalax.1566s0002, Kalax.1566s0003, Kalax.1568s0002, Kalax.1569s0001, Kalax.1569s0002, Kalax.1570s0001, Kalax.1570s0003, Kalax.1574s0002, Kalax.1575s0002,
Kalax.1575s0003, Kalax.1576s0003, Kalax.1576s0004, Kalax.1580s0002, Kalax.1580s0003, Kalax.1581s0002, Kalax.1584s0001, Kalax.1587s0003, Kalax.1594s0002, Kalax.1598s0001, Kalax.1598s0003, Kalax.1600s0002, Kalax.1600s0003, Kalax.1608s0002, Kalax.1609s0002, Kalax.1610s0001, Kalax.1614s0002, Kalax.1623s0001, Kalax.1624s0003, Kalax.1625s0001, Kalax.1625s0002, Kalax.1626s0002, Kalax.1629s0002, Kalax.1632s0001, Kalax.1633s0002,
Kalax.1637s0002, Kalax.1639s0001, Kalax.1640s0002, Kalax.1640s0003, Kalax.1643s0001, Kalax.1644s0003, Kalax.1648s0001, Kalax.1652s0004, Kalax.1656s0003, Kalax.1657s0001, Kalax.1667s0002, Kalax.1667s0003, Kalax.1670s0007, Kalax.1673s0002, Kalax.1674s0002, Kalax.1676s0002, Kalax.1680s0001, Kalax.1682s0001, Kalax.1686s0004, Kalax.1687s0001, Kalax.1688s0001, Kalax.1692s0003, Kalax.1693s0002, Kalax.1711s0002, Kalax.1714s0001,
Kalax.1717s0001, Kalax.1718s0001, Kalax.1718s0003, Kalax.1720s0002, Kalax.1750s0003, Kalax.1751s0001, Kalax.1751s0002, Kalax.1758s0001, Kalax.1765s0002, Kalax.1781s0001, Kalax.1783s0003, Kalax.1783s0009, Kalax.1783s0010, Kalax.1787s0001, Kalax.1791s0001, Kalax.1796s0001, Kalax.1800s0002, Kalax.1806s0002, Kalax.1811s0001, Kalax.1812s0001, Kalax.1815s0001, Kalax.1816s0002, Kalax.1817s0002, Kalax.1817s0003, Kalax.1819s0001,
Kalax.1836s0001, Kalax.1847s0002, Kalax.1866s0002, Kalax.1867s0002, Kalax.1868s0002, Kalax.1871s0002, Kalax.1874s0001, Kalax.1876s0002, Kalax.1902s0001, Kalax.1916s0002, Kalax.1924s0002, Kalax.1926s0001, Kalax.1948s0001, Kalax.1973s0001, Kalax.1986s0001, Kalax.1989s0001, Kalax.2024s0001, Kalax.2030s0001, Kalax.2038s0001, Kalax.2062s0001, Kalax.2064s0001, Kalax.2070s0001, Kalax.2088s0001, Kalax.2189s0001, Kalax.2204s0001,
Kalax.2206s0001, Kalax.2316s0001, Kalax.2319s0001, Kalax.2321s0001, Kalax.2337s0001, Kalax.2357s0001, Kalax.2362s0001, Kalax.2394s0001, Kalax.2454s0001, Kalax.2472s0001, Kalax.2496s0001, Kalax.2599s0001, Kalax.2636s0001, Kalax.2772s0001, Kalax.2899s0001, Kalax.2936s0001, Kalax.3030s0001, Kalax.3046s0001, Kalax.3107s0001

Regulon: Kalax.0099s0074 targets
